Glycolysis in Acrocarpospora macrocephala

Class: Carbohydrate degradation. Proteins placed by automatic annotation (unreviewed entries).

Sub-pathway: D-glyceraldehyde 3-phosphate and glycerone phosphate from D-glucose
Step 2 of 4: glucose-6-phosphate isomerase (EC 5.3.1.9). Genes: pgi (Amac_049200, A0A5M3WXR3)
  alpha-D-glucose 6-phosphate = beta-D-fructose 6-phosphate [RHEA:11816]
Step 3 of 4: diphosphate--fructose-6-phosphate 1-phosphotransferase (EC 2.7.1.90). Genes: pfkA1 (Amac_039520, A0A5M3WM47)
  beta-D-fructose 6-phosphate + diphosphate = beta-D-fructose 1,6-bisphosphate + phosphate + H(+) [RHEA:13613]
Step 4 of 4: fructose-bisphosphate aldolase (EC 4.1.2.13). Genes: fbaA (Amac_077880, A0A5M3X3H6)
  beta-D-fructose 1,6-bisphosphate = D-glyceraldehyde 3-phosphate + dihydroxyacetone phosphate [RHEA:14729]

Sub-pathway: D-glyceraldehyde 3-phosphate from glycerone phosphate
Step 1 of 1: triose-phosphate isomerase (EC 5.3.1.1). Genes: tpiA (Amac_093010, A0A5M3XA34)
  D-glyceraldehyde 3-phosphate = dihydroxyacetone phosphate [RHEA:18585]

Sub-pathway: pyruvate from D-glyceraldehyde 3-phosphate
Step 2 of 5: phosphoglycerate kinase (EC 2.7.2.3). Genes: pgk (Amac_093020, A0A5M3X3K1)
  (2R)-3-phosphoglycerate + ATP = (2R)-3-phospho-glyceroyl phosphate + ADP [RHEA:14801]
Step 3 of 5: phosphoglycerate mutase (2,3-diphosphoglycerate-dependent) (EC 5.4.2.11); phosphoglycerate mutase (2,3-diphosphoglycerate-independent) (EC 5.4.2.12). Genes: gpmA (Amac_036630, A0A5M3WN40)
  (2R)-2-phosphoglycerate = (2R)-3-phosphoglycerate [RHEA:15901]
Step 4 of 5: phosphopyruvate hydratase (EC 4.2.1.11). Genes: eno1 (Amac_027490, A0A5M3WQW9)
  (2R)-2-phosphoglycerate = phosphoenolpyruvate + H2O [RHEA:10164]
Step 5 of 5: pyruvate kinase (EC 2.7.1.40). Genes: Amac_091450 (A0A5M3XBX6)
  pyruvate + ATP = phosphoenolpyruvate + ADP + H(+) [RHEA:18157]
